Organism: Rhizobium vallis. Proteins placed by automatic annotation (unreviewed entries).

Member: 4-hydroxybenzoate polyprenyltransferase (EC 2.5.1.39). Genes: ubiA (EFQ99_07600, A0A3S0QX79)
  all-trans-octaprenyl diphosphate + 4-hydroxybenzoate = 4-hydroxy-3-(all-trans-octaprenyl)benzoate + diphosphate [RHEA:27782]
Member: 2-methoxy-6-polyprenyl-1,4-benzoquinol methylase (EC 2.1.1.201); demethylmenaquinone methyltransferase (EC 2.1.1.163). Genes: ubiE (EFQ99_04415, A0A3S0T8S4)
  a 2-methoxy-6-(all-trans-polyprenyl)benzene-1,4-diol + S-adenosyl-L-methionine = a 5-methoxy-2-methyl-3-(all-trans-polyprenyl)benzene-1,4-diol + S-adenosyl-L-homocysteine + H(+) [RHEA:28286]
  a 2-demethylmenaquinol + S-adenosyl-L-methionine = a menaquinol + S-adenosyl-L-homocysteine + H(+) [RHEA:42640]
Member: 3-demethylubiquinol 3-O-methyltransferase (EC 2.1.1.64); 2-polyprenyl-6-hydroxyphenol methylase (EC 2.1.1.222). Genes: ubiG (EFQ99_15490, A0A432PMD7)
  a 3-demethylubiquinol + S-adenosyl-L-methionine = a ubiquinol + S-adenosyl-L-homocysteine + H(+) [RHEA:44380]
  a 3-(all-trans-polyprenyl)benzene-1,2-diol + S-adenosyl-L-methionine = a 2-methoxy-6-(all-trans-polyprenyl)phenol + S-adenosyl-L-homocysteine + H(+) [RHEA:31411]
Other members. Genes: EFQ99_14340 (A0A3S0QQ29), EFQ99_11105 (A0A432PLI8), ubiB (EFQ99_04410, A0A432PSD8)

Pathway: ubiquinone biosynthesis (cofactor biosynthesis) in Rhizobium vallis.
